Protoporphyrin-IX biosynthesis in Grimontia marina

Class: Porphyrin-containing compound metabolism. Proteins placed by automatic annotation (unreviewed entries).

Sub-pathway: 5-aminolevulinate from L-glutamyl-tRNA(Glu)
Step 1 of 2: glutamyl-tRNA reductase (EC 1.2.1.70). Genes: hemA_2 (GMA8713_03572, A0A128FG71)
  (S)-4-amino-5-oxopentanoate + tRNA(Glu) + NADP(+) = L-glutamyl-tRNA(Glu) + NADPH + H(+) [RHEA:12344]
Step 2 of 2: glutamate-1-semialdehyde 2,1-aminomutase (EC 5.4.3.8). Genes: hemL (GMA8713_00884, A0A128EYG1)
  (S)-4-amino-5-oxopentanoate = 5-aminolevulinate [RHEA:14265]

Sub-pathway: coproporphyrinogen-III from 5-aminolevulinate
Step 1 of 4: porphobilinogen synthase (EC 4.2.1.24). Genes: hemB (GMA8713_01973, A0A128F667)
  2 5-aminolevulinate = porphobilinogen + 2 H2O + H(+) [RHEA:24064]
Step 2 of 4: hydroxymethylbilane synthase (EC 2.5.1.61). Genes: hemC (GMA8713_01981, A0A128F4U9)
  4 porphobilinogen + H2O = hydroxymethylbilane + 4 NH4(+) [RHEA:13185]
Step 3 of 4: uroporphyrinogen-III synthase (EC 4.2.1.75). Genes: hemD (GMA8713_01980, A0A128F5M0)
  hydroxymethylbilane = uroporphyrinogen III + H2O [RHEA:18965]
Step 4 of 4: uroporphyrinogen decarboxylase (EC 4.1.1.37). Genes: hemE (GMA8713_02591, A0A128F9A7)
  uroporphyrinogen III + 4 H(+) = coproporphyrinogen III + 4 CO2 [RHEA:19865]

Sub-pathway: protoporphyrinogen-IX from coproporphyrinogen-III (AdoMet route)
Step 1 of 1: coproporphyrinogen dehydrogenase (EC 1.3.98.3). Genes: hemN_3 (GMA8713_02008, A0A128F510)
  coproporphyrinogen III + 2 S-adenosyl-L-methionine = protoporphyrinogen IX + 2 5'-deoxyadenosine + 2 L-methionine + 2 CO2 [RHEA:15425]

Sub-pathway: protoporphyrinogen-IX from coproporphyrinogen-III (O2 route)
Step 1 of 1: coproporphyrinogen oxidase (EC 1.3.3.3). Genes: hemF (GMA8713_03335, A0A128FE10)
  coproporphyrinogen III + O2 + 2 H(+) = protoporphyrinogen IX + 2 CO2 + 2 H2O [RHEA:18257]

Sub-pathway: protoporphyrin-IX from protoporphyrinogen-IX
Step 1 of 1: protoporphyrinogen IX dehydrogenase (quinone) (EC 1.3.5.3). Genes: hemG (GMA8713_04805, A0A128FKL5)
  protoporphyrinogen IX + 3 a menaquinone = protoporphyrin IX + 3 a menaquinol [RHEA:27409]
  protoporphyrinogen IX + 3 a ubiquinone = protoporphyrin IX + 3 a ubiquinol [RHEA:63936]
  protoporphyrinogen IX + 3 a quinone = protoporphyrin IX + 3 a quinol [RHEA:65032]
